L-leucine degradation in Callorhinus ursinus

Class: Amino-acid degradation. Proteins placed by automatic annotation (unreviewed entries).

Sub-pathway: (S)-3-hydroxy-3-methylglutaryl-CoA from 3-isovaleryl-CoA
Step 1 of 3: isovaleryl-CoA dehydrogenase (EC 1.3.8.4); short-chain acyl-CoA dehydrogenase (EC 1.3.8.1). Genes: IVD (A0A3Q7Q1H4)
  3-methylbutanoyl-CoA + oxidized [electron-transfer flavoprotein] + H(+) = 3-methylbut-2-enoyl-CoA + reduced [electron-transfer flavoprotein] [RHEA:12276]
  pentanoyl-CoA + oxidized [electron-transfer flavoprotein] + H(+) = (2E)-pentenoyl-CoA + reduced [electron-transfer flavoprotein] [RHEA:43456]
  hexanoyl-CoA + oxidized [electron-transfer flavoprotein] + H(+) = (2E)-hexenoyl-CoA + reduced [electron-transfer flavoprotein] [RHEA:43464]
  butanoyl-CoA + oxidized [electron-transfer flavoprotein] + H(+) = (2E)-butenoyl-CoA + reduced [electron-transfer flavoprotein] [RHEA:24004]
Step 2 of 3: methylcrotonoyl-CoA carboxylase (EC 6.4.1.4). Genes: MCCC2 (A0A3Q7QQC0)
  3-methylbut-2-enoyl-CoA + hydrogencarbonate + ATP = 3-methyl-(2E)-glutaconyl-CoA + ADP + phosphate + H(+) [RHEA:13589]
